D-ribose degradation in Puccinia striiformis f. sp. tritici PST-78

Class: Carbohydrate metabolism. Proteins placed by automatic annotation (unreviewed entries).

Sub-pathway: D-ribose 5-phosphate from beta-D-ribopyranose
Step 2 of 2: ribokinase (EC 2.7.1.15). Genes: PSTG_07800 (A0A0L0VI63)
  D-ribose + ATP = D-ribose 5-phosphate + ADP + H(+) [RHEA:13697]
